Peptidoglycan biosynthesis in Parahoeflea olei

Class: Cell wall biogenesis. Proteins placed by automatic annotation (unreviewed entries).

Member: D-alanine--D-alanine ligase (EC 6.3.2.4). Genes: ddl (AWJ14_05360, A0A1C1YYD0)
  2 D-alanine + ATP = D-alanyl-D-alanine + ADP + phosphate + H(+) [RHEA:11224]
Member: UDP-N-acetylmuramate dehydrogenase (EC 1.3.1.98). Genes: murB (AWJ14_05380, A0A1C1YYJ4)
  UDP-N-acetyl-alpha-D-muramate + NADP(+) = UDP-N-acetyl-3-O-(1-carboxyvinyl)-alpha-D-glucosamine + NADPH + H(+) [RHEA:12248]
Member: glutamate racemase (EC 5.1.1.3). Genes: murI (AWJ14_00530, A0A1C1YZA8)
  L-glutamate = D-glutamate [RHEA:12813]
Member: UDP-N-acetylmuramoyl-L-alanine--D-glutamate ligase (EC 6.3.2.9). Genes: murD (AWJ14_05400, A0A1C1YYM5)
  UDP-N-acetyl-alpha-D-muramoyl-L-alanine + D-glutamate + ATP = UDP-N-acetyl-alpha-D-muramoyl-L-alanyl-D-glutamate + ADP + phosphate + H(+) [RHEA:16429]
Member: UDP-N-acetylglucosamine 1-carboxyvinyltransferase (EC 2.5.1.7). Genes: murA (AWJ14_19700, A0A1C1YSI5)
  phosphoenolpyruvate + UDP-N-acetyl-alpha-D-glucosamine = UDP-N-acetyl-3-O-(1-carboxyvinyl)-alpha-D-glucosamine + phosphate [RHEA:18681]
Member: UDP-N-acetylmuramate--L-alanine ligase (EC 6.3.2.8). Genes: murC (AWJ14_05385, A0A1C1YYT3)
  UDP-N-acetyl-alpha-D-muramate + L-alanine + ATP = UDP-N-acetyl-alpha-D-muramoyl-L-alanine + ADP + phosphate + H(+) [RHEA:23372]
Member: UDP-N-acetylmuramoyl-L-alanyl-D-glutamate--2,6-diaminopimelate ligase (EC 6.3.2.13). Genes: murE (AWJ14_05415, A0A1C1YYZ8)
  UDP-N-acetyl-alpha-D-muramoyl-L-alanyl-D-glutamate + meso-2,6-diaminopimelate + ATP = UDP-N-acetyl-alpha-D-muramoyl-L-alanyl-gamma-D-glutamyl-meso-2,6-diaminopimelate + ADP + phosphate + H(+) [RHEA:23676]
Member: peptidoglycan glycosyltransferase (EC 2.4.99.28). Genes: AWJ14_14825 (A0A1C1YQV6), AWJ14_12765 (A0A1C1YRT1), AWJ14_16310 (A0A1C1YSL1), AWJ14_17315 (A0A1C1YT20), mtgA (AWJ14_15965, A0A1C1YXD8)
  [GlcNAc-(1->4)-Mur2Ac(oyl-L-Ala-gamma-D-Glu-L-Lys-D-Ala-D-Ala)](n)-di-trans,octa-cis-undecaprenyl diphosphate + beta-D-GlcNAc-(1->4)-Mur2Ac(oyl-L-Ala-gamma-D-Glu-L-Lys-D-Ala-D-Ala)-di-trans,octa-cis-undecaprenyl diphosphate = [GlcNAc-(1->4)-Mur2Ac(oyl-L-Ala-gamma-D-Glu-L-Lys-D-Ala-D-Ala)](n+1)-di-trans,octa-cis-undecaprenyl diphosphate + di-trans,octa-cis-undecaprenyl diphosphate + H(+) [RHEA:23708]
Member: UDP-N-acetylmuramoyl-tripeptide--D-alanyl-D-alanine ligase (EC 6.3.2.10). Genes: murF (AWJ14_05410, A0A1C1YYE1)
  D-alanyl-D-alanine + UDP-N-acetyl-alpha-D-muramoyl-L-alanyl-gamma-D-glutamyl-meso-2,6-diaminopimelate + ATP = UDP-N-acetyl-alpha-D-muramoyl-L-alanyl-gamma-D-glutamyl-meso-2,6-diaminopimeloyl-D-alanyl-D-alanine + ADP + phosphate + H(+) [RHEA:28374]
Member: phospho-N-acetylmuramoyl-pentapeptide-transferase (EC 2.7.8.13). Genes: mraY (AWJ14_05405, A0A1C1YYG9)
  UDP-N-acetyl-alpha-D-muramoyl-L-alanyl-gamma-D-glutamyl-meso-2,6-diaminopimeloyl-D-alanyl-D-alanine + di-trans,octa-cis-undecaprenyl phosphate = di-trans,octa-cis-undecaprenyl diphospho-N-acetyl-alpha-D-muramoyl-L-alanyl-D-glutamyl-meso-2,6-diaminopimeloyl-D-alanyl-D-alanine + UMP [RHEA:28386]
Member: undecaprenyldiphospho-muramoylpentapeptide beta-N-acetylglucosaminyltransferase (EC 2.4.1.227). Genes: murG (AWJ14_05390, A0A1C1YYU1)
  di-trans,octa-cis-undecaprenyl diphospho-N-acetyl-alpha-D-muramoyl-L-alanyl-D-glutamyl-meso-2,6-diaminopimeloyl-D-alanyl-D-alanine + UDP-N-acetyl-alpha-D-glucosamine = di-trans,octa-cis-undecaprenyl diphospho-[N-acetyl-alpha-D-glucosaminyl-(1->4)]-N-acetyl-alpha-D-muramoyl-L-alanyl-D-glutamyl-meso-2,6-diaminopimeloyl-D-alanyl-D-alanine + UDP + H(+) [RHEA:31227]
Other members. Genes: murJ (AWJ14_11775, A0A1C1YQX7), AWJ14_12715 (A0A1C1YRS0), AWJ14_20350 (A0A1C1YSI3), AWJ14_17875 (A0A1C1YTL0), AWJ14_08070 (A0A1C1YU96), AWJ14_08075 (A0A1C1YUH2), AWJ14_02190 (A0A1C1YW02), AWJ14_02065 (A0A1C1YW66), AWJ14_03840 (A0A1C1YWQ3), AWJ14_03860 (A0A1C1YWT4), AWJ14_00910 (A0A1C1YXF8), AWJ14_21395 (A0A1C1YXN7), AWJ14_04215 (A0A1C1YZU2)
